A KEGG organism pathway
Organism: Olleya aquimaris (Prokaryotes > Bacteria > Bacteroidota > Olleya)
Derived from the reference map by orthology, which does not show that the pathway is active here.

Genes:
  DZC78_00440: SDR family oxidoreductase [K04708; EC 1.1.1.102]
  hutH (DZC78_00840): histidine ammonia-lyase [K01745; EC 4.3.1.3]

The pathway described above: Cornified envelope formation - Olleya aquimaris
KEGG pathway oaq04382
Class: Organismal Systems > Development and regeneration
